Beta-alanine biosynthesis in Trifolium subterraneum

Class: Amino-acid biosynthesis. Proteins placed by automatic annotation (unreviewed entries).

Other members. Genes: TSUD_297220 (A0A2Z6NB01)
